A KEGG organism pathway
Organism: Mycolicibacterium fluoranthenivorans (Prokaryotes > Bacteria > Actinomycetota > Mycolicibacterium)
Projected from a reference pathway through KEGG orthologs, so not all of it need apply to this organism.
Only part of this genome's gene assignments is listed here.

Reaction sequence 1 (genes listed for only part of it)
1. Putrescine => N-Acetylputrescine. Reaction R01156.
2. N-Acetylputrescine => N4-Acetylaminobutanal. N-Acetylputrescine + H2O + Oxygen <=> N4-Acetylaminobutanal + Ammonia + Hydrogen peroxide (R04025, EC 1.4.3.4). Catalysed by monoamine oxidase: HZU40_13660.
3. N4-Acetylaminobutanal => 4-Acetamidobutanoate. N4-Acetylaminobutanal + NAD+ + H2O <=> 4-Acetamidobutanoate + NADH + H+ (R05050, EC 1.2.1.3). Catalysed by aldehyde dehydrogenase (NAD+): HZU40_03070, HZU40_07505.
4. 4-Acetamidobutanoate => 4-Aminobutanoate. Reaction R01987.

Further reactions
L-Ornithine <=> L-Glutamate 5-semialdehyde. L-Ornithine + 2-Oxoglutarate <=> L-Glutamate 5-semialdehyde + L-Glutamate (R00667, EC 2.6.1.13). Catalysed by ornithine--oxo-acid transaminase: rocD (HZU40_10005).
L-Arginine => L-Ornithine. L-Arginine + 2 H2O <=> L-Ornithine + CO2 + 2 Ammonia (R13308, EC 3.5.3.27). Catalysed by arginine dihydrolase: HZU40_10010.
4-Guanidinobutanamide => 4-Guanidinobutanoate. 4-Guanidinobutanamide + H2O <=> 4-Guanidinobutanoate + Ammonia (R03180, EC 3.5.1.4). Catalysed by amidase: HZU40_20845, HZU40_25190.
Agmatine => N-Carbamoylputrescine. Agmatine + H2O <=> N-Carbamoylputrescine + Ammonia (R01416, EC 3.5.3.12). Catalysed by agmatine deiminase: HZU40_05910.
4-Aminobutyraldehyde => 4-Aminobutanoate. 4-Aminobutyraldehyde + NADP+ + H2O <=> 4-Aminobutanoate + NADPH + H+ (R01986, EC 1.2.1.3). Catalysed by aldehyde dehydrogenase (NAD+): HZU40_03070, HZU40_07505.
4-Aminobutyraldehyde => 4-Aminobutanoate. 4-Aminobutyraldehyde + NAD+ + H2O <=> 4-Aminobutanoate + NADH + H+ (R02549, EC 1.2.1.3). Catalysed by aldehyde dehydrogenase (NAD+): HZU40_03070, HZU40_07505.
N-Methylhydantoin <=> N-Carbamoylsarcosine. ATP + N-Methylhydantoin + 2 H2O <=> ADP + Orthophosphate + N-Carbamoylsarcosine (R03187, EC 3.5.2.14). Catalysed by N-methylhydantoinase A: HZU40_06595.
Peptide => L-Proline. Peptide + H2O <=> L-Proline + Peptide (R00135, EC 3.4.11.5). Catalysed by proline iminopeptidase: pip (HZU40_20445).

Other genes on the map
speB (HZU40_09255): guanidinobutyrase / D-arginase [K25365; EC 3.5.3.7, 3.5.3.10]
speB (HZU40_23020): guanidinobutyrase / D-arginase [K25365; EC 3.5.3.7, 3.5.3.10]

Name of this pathway: Arginine and proline metabolism - Mycolicibacterium fluoranthenivorans
KEGG pathway mflu00330
Class: Metabolism > Amino acid metabolism
